RNA biosynthesis > RNA polymerase II-dependent transcription > transcription initiation > TFIIh basal transcription factor complex > CAK kinase module > scaffolding component TFB3
Vaccinium macrocarpon, MapMan bin assignment (PLAZA 5.0)

Identifier: 15.3.3.5.2.3
Parent bin: RNA biosynthesis > RNA polymerase II-dependent transcription > transcription initiation > TFIIh basal transcription factor complex > CAK kinase module

Genes assigned to this bin (3):
- vmacro06054
- vmacro13053
- vmacro13054
